Organism: Homo sapiens
Modification: phosphorylation
Evidence: text mining, prediction, high-throughput screens or automatic expansion of pathway diagrams; not curated as such by hand; the effect may be indirect

Proteins and sites reported downstream:
- AGAP2: Ser149 [KEA; PMID 17570479]
- AKT1: Thr308 [KEA; PMID 17570479]
- AKT3: Thr305 [KEA; PMID 17570479]
- ANXA9: Ser2 [KEA; PMID 17570479]
- ARHGAP35: Ser1179 [KEA; PMID 17570479]
- ATF4: Ser219 [REACH]
- BTAF1: Ser237 [KEA; PMID 17570479]
- C9orf78: Ser17 [KEA; PMID 17570479]
- DHX16: Ser103 [KEA; PMID 17570479]
- EMSY: Ser1136 [KEA; PMID 17570479]
- EPN2: Ser182 [KEA; PMID 17570479]
- FOXO1: Ser322 [NCI-PID; PMID 11980723]; Ser325 [NCI-PID; PMID 11980723]
- GLI2: Ser511 [NCI-PID; PMID 16611981]
- HELB: Ser1021 [KEA; PMID 17570479]
- IKBKG: Ser43 [KEA; PMID 17570479]
- KMT5A: Ser253 [REACH; PMID 26666832]
- MAP1A: Ser751 [KEA; PMID 17570479]
- MAPT: Ser508 [KEA; PMID 17570479]
- MDM2: Ser157 [PhosphoNetworks]
- MEF2D: Ser212 [KEA; PMID 17570479]
- MRE11: Ser688 [KEA; PMID 17570479]
- MSH6: Ser256 [KEA; PMID 17570479]
- NACC1: Ser274 [KEA; PMID 17570479]
- NFATC3: Ser163 [PhosphoNetworks]; Thr268 [PhosphoNetworks]
- NFKBIA: Thr291 [KEA; PMID 17570479]
- OGA: Ser364 [KEA; PMID 17570479]; Ser485 [KEA; PMID 17570479]
- PIK3R1: Ser608 [KEA; PMID 17570479]
- PPP1R13L: Ser84 [PhosphoNetworks]; Ser113 [PhosphoNetworks]; Thr123 [PhosphoNetworks]; Thr570 [PhosphoNetworks]
- PRKDC: Ser2624 [KEA; PMID 17570479]
- PTEN: Thr366 [REACH; PMID 18262492]; Ser370 [REACH; PMID 18262492]
- RANBP2: Ser2290 [KEA; PMID 17570479]
- RBL1: Thr340 [KEA; PMID 17570479]
- RFC1: Ser108 [KEA; PMID 17570479]
- RHO: Ser334 [KEA; PMID 17570479]
- RTN2: Ser44 [KEA; PMID 17570479]
- SLC4A1: Ser50 [KEA; PMID 17570479]
- SPIB: Ser144 [KEA; PMID 17570479]
- SRF: Ser77 [KEA; PMID 17570479]; Ser83 [KEA; PMID 17570479]; Ser85 [KEA; PMID 17570479]
- STAMBP: Ser247 [KEA; PMID 17570479]
- TGFBR2: Ser213 [KEA; PMID 17570479]
- TJP2: Ser170 [KEA; PMID 17570479]
- VTN: Thr69 [KEA; PMID 17570479]; Thr76 [KEA; PMID 17570479]
- ZAP70: Ser289 [KEA; PMID 17570479]
- ZNF106: Ser878 [KEA; PMID 17570479]

Upstream protein: CSNK1D
Protein name: Casein kinase I isoform delta